# Taurine and hypotaurine metabolism - Thermatribacter velox
KEGG pathway tvx00430
Organism: Thermatribacter velox (Prokaryotes > Bacteria > Atribacterota > Thermatribacter)
Derived from the reference map by orthology, which does not show that the pathway is active here.
Only part of this genome's gene assignments is listed here.
Class: Metabolism > Metabolism of other amino acids

[Reactions]
Acetyl-CoA <=> Acetyl phosphate. Acetyl-CoA + Orthophosphate <=> CoA + Acetyl phosphate (R00230, EC 2.3.1.8). Catalysed by phosphate acetyltransferase: pta (QBE54_06225); putative phosphotransacetylase: pduL (QBE54_10665).

[Modules complete in this genome]
Phosphate acetyltransferase-acetate kinase pathway, acetyl-CoA => acetate (M00579)
